# Ubiquinone and other terpenoid-quinone biosynthesis - Microplitis demolitor
KEGG pathway mdl00130
Organism: Microplitis demolitor (Eukaryotes > Animals > Insects > Hymenoptera)
The steps and any description are KEGG's general ones. This genome's genes are matched to them by orthology.
Class: Metabolism > Metabolism of cofactors and vitamins

[Ubiquinone biosynthesis, eukaryotes, 4-hydroxybenzoate + polyprenyl-PP => ubiquinone (module M00128, complete in this genome)]
(1) 4-Hydroxybenzoate + all-trans-Polyprenyl diphosphate => 4-Hydroxy-3-polyprenylbenzoate. all-trans-Polyprenyl diphosphate + 4-Hydroxybenzoate <=> 4-Hydroxy-3-polyprenylbenzoate + Diphosphate (R05000, EC 2.5.1.39). Catalysed by 4-hydroxybenzoate polyprenyltransferase: Coq2 (103571778).
(2) 4-Hydroxy-3-polyprenylbenzoate => 3,4-Dihydroxy-5-polyprenylbenzoate. 4-Hydroxy-3-polyprenylbenzoate + 2 Reduced [2Fe-2S] ferredoxin + Oxygen + 2 H+ <=> 3,4-Dihydroxy-5-polyprenylbenzoate + 2 Oxidized [2Fe-2S] ferredoxin + H2O (R08770, EC 1.14.15.45). Catalysed by 4-hydroxy-3-polyprenylbenzoate 5-hydroxylase / 2-methoxy-6-polyprenylphenol 4-hydroxylase: Coq6 (103575537).
(3) 3,4-Dihydroxy-5-polyprenylbenzoate => 3-Methoxy-4-hydroxy-5-polyprenylbenzoate. 3,4-Dihydroxy-5-polyprenylbenzoate + S-Adenosyl-L-methionine <=> 3-Methoxy-4-hydroxy-5-polyprenylbenzoate + S-Adenosyl-L-homocysteine (R08771, EC 2.1.1.114). Catalysed by polyprenyldihydroxybenzoate methyltransferase / 3-demethylubiquinol 3-O-methyltransferase: Coq3 (103570243).
(4) 3-Methoxy-4-hydroxy-5-polyprenylbenzoate => 2-Polyprenyl-6-methoxyphenol. 3-Methoxy-4-hydroxy-5-polyprenylbenzoate <=> 2-Polyprenyl-6-methoxyphenol + CO2 (R08772, EC 4.1.1.130). Catalysed by 4-hydroxy-3-methoxy-5-polyprenylbenzoate decarboxylase: 103573404.
(5) 2-Polyprenyl-6-methoxyphenol => 2-Methoxy-6-all-trans-polyprenyl-1,4-benzoquinol. 2-Polyprenyl-6-methoxyphenol + 2 Reduced [2Fe-2S] ferredoxin + Oxygen + 2 H+ <=> 2-Methoxy-6-all-trans-polyprenyl-1,4-benzoquinol + 2 Oxidized [2Fe-2S] ferredoxin + H2O (R13426, EC 1.14.15.46). Catalysed by 4-hydroxy-3-polyprenylbenzoate 5-hydroxylase / 2-methoxy-6-polyprenylphenol 4-hydroxylase: Coq6.
(6) 2-Methoxy-6-all-trans-polyprenyl-1,4-benzoquinol => 5-Methoxy-2-methyl-3-(all-trans-polyprenyl)benzene-1,4-diol. S-Adenosyl-L-methionine + 2-Methoxy-6-all-trans-polyprenyl-1,4-benzoquinol <=> S-Adenosyl-L-homocysteine + 5-Methoxy-2-methyl-3-(all-trans-polyprenyl)benzene-1,4-diol (R09737, EC 2.1.1.201). Catalysed by 2-methoxy-6-polyprenyl-1,4-benzoquinol methylase: Coq5 (103571814).
(7) 5-Methoxy-2-methyl-3-(all-trans-polyprenyl)benzene-1,4-diol <=> 2-Polyprenyl-3-methyl-6-methoxy-1,4-benzoquinone. Reaction R13456. No gene is listed for this step.
(8) 2-Polyprenyl-3-methyl-6-methoxy-1,4-benzoquinone => 2-Polyprenyl-3-methyl-5-hydroxy-6-methoxy-1,4-benzoquinone. 2-Polyprenyl-3-methyl-6-methoxy-1,4-benzoquinone + NADH + Oxygen <=> 2-Polyprenyl-3-methyl-5-hydroxy-6-methoxy-1,4-benzoquinone + NAD+ + H2O (R13408, EC 1.14.13.253). Catalysed by 3-demethoxyubiquinone 3-hydroxylase (NADH): Coq7 (103573145).
(9) 2-Polyprenyl-3-methyl-5-hydroxy-6-methoxy-1,4-benzoquinone <=> Ubiquinone. 2-Polyprenyl-3-methyl-5-hydroxy-6-methoxy-1,4-benzoquinone + S-Adenosyl-L-methionine <=> Ubiquinone + S-Adenosyl-L-homocysteine (R08781, EC 2.1.1.64). Catalysed by polyprenyldihydroxybenzoate methyltransferase / 3-demethylubiquinol 3-O-methyltransferase: Coq3.

[Further reactions]
- 5-Methoxy-2-methyl-3-(all-trans-polyprenyl)benzene-1,4-diol => 3-Demethylubiquinol. 5-Methoxy-2-methyl-3-(all-trans-polyprenyl)benzene-1,4-diol + Reduced acceptor + Oxygen <=> 3-Demethylubiquinol + Acceptor + H2O (R12067, EC 1.14.99.60). Catalysed by 3-demethoxyubiquinol 3-hydroxylase: Coq7.
- Phylloquinol => Vitamin K1 epoxide. Gla protein + Vitamin K1 epoxide + H2O <=> Gla protein precursor + Phylloquinol + CO2 + Oxygen (R05144, EC 4.1.1.90). Catalysed by vitamin K-dependent gamma-carboxylase: GC (103571031).
- Vitamin K1 epoxide => Phylloquinone. Phylloquinone + Oxidized dithiothreitol + H2O <=> Vitamin K1 epoxide + Dithiothreitol (R03511, EC 1.17.4.4). Catalysed by vitamin-K-epoxide reductase (warfarin-sensitive): Vkor (103578951).
- Links 2-Polyprenyl-3-methyl-6-methoxy-1,4-benzoquinone and 2-Polyprenyl-3-methyl-5-hydroxy-6-methoxy-1,4-benzoquinone. 2-Polyprenyl-3-methyl-6-methoxy-1,4-benzoquinone + Reduced acceptor + Oxygen <=> 2-Polyprenyl-3-methyl-5-hydroxy-6-methoxy-1,4-benzoquinone + Acceptor + H2O (R08775, EC 1.14.13.-). Catalysed by 3-demethoxyubiquinol 3-hydroxylase: Coq7.
- Menaquinol => 2,3-Epoxymenaquinone. 2,3-Epoxymenaquinone + Gla protein + H2O <=> Menaquinol + Gla protein precursor + CO2 + Oxygen (R09991, EC 4.1.1.90). Catalysed by vitamin K-dependent gamma-carboxylase: GC.
- 2,3-Epoxymenaquinone => Menaquinone. 2,3-Epoxymenaquinone + Dithiothreitol <=> Menaquinone + Oxidized dithiothreitol + H2O (R09992, EC 1.17.4.4). Catalysed by vitamin-K-epoxide reductase (warfarin-sensitive): Vkor.
- L-Tyrosine => 3-(4-Hydroxyphenyl)pyruvate. L-Tyrosine + 2-Oxoglutarate <=> 3-(4-Hydroxyphenyl)pyruvate + L-Glutamate (R00734, EC 2.6.1.5). Catalysed by tyrosine aminotransferase: Tat (103570948).
- 3-(4-Hydroxyphenyl)pyruvate => Homogentisate. 3-(4-Hydroxyphenyl)pyruvate + Oxygen <=> Homogentisate + CO2 (R02521, EC 1.13.11.27). Catalysed by 4-hydroxyphenylpyruvate dioxygenase: Hpd (103579619).
- 4-Coumarate => p-Coumaroyl-CoA. ATP + 4-Coumarate + CoA <=> AMP + Diphosphate + p-Coumaroyl-CoA (R01616, EC 6.2.1.12). Catalysed by 4-coumarate--CoA ligase: 103570409, 103572917, 103574223.
- 2-Hexaprenyl-3-methyl-5-hydroxy-6-methoxy-1,4-benzoquinone => Ubiquinone. 2-Hexaprenyl-3-methyl-5-hydroxy-6-methoxy-1,4-benzoquinone + S-Adenosyl-L-methionine <=> Ubiquinone-6 + S-Adenosyl-L-homocysteine (R02175, EC 2.1.1.64). Catalysed by polyprenyldihydroxybenzoate methyltransferase / 3-demethylubiquinol 3-O-methyltransferase: Coq3.
- S-Adenosyl-L-methionine + 3-Demethylubiquinone-9 <=> S-Adenosyl-L-homocysteine + Ubiquinone-9 (R07235, EC 2.1.1.64). Catalysed by polyprenyldihydroxybenzoate methyltransferase / 3-demethylubiquinol 3-O-methyltransferase: Coq3.
- 2-Polyprenyl-6-methoxyphenol + Oxygen <=> 2-Polyprenyl-6-methoxy-1,4-benzoquinone + H2O (R08773, EC 1.14.13.-). Catalysed by 4-hydroxy-3-polyprenylbenzoate 5-hydroxylase / 2-methoxy-6-polyprenylphenol 4-hydroxylase: Coq6.
- 2-Polyprenyl-6-methoxy-1,4-benzoquinone + S-Adenosyl-L-methionine <=> 2-Polyprenyl-3-methyl-6-methoxy-1,4-benzoquinone + S-Adenosyl-L-homocysteine (R08774). Catalysed by 2-methoxy-6-polyprenyl-1,4-benzoquinol methylase: Coq5.

[Modules complete in this genome]
- Ubiquinone biosynthesis, eukaryotes, 4-hydroxybenzoate + polyprenyl-PP => ubiquinone (M00128)
